Pathway: Proteasome - Meriones unguiculatus (Mongolian gerbil)
KEGG pathway mun03050
Organism: Meriones unguiculatus (Mongolian gerbil) (Eukaryotes > Animals > Mammals > Rodents)
Genes are placed on KEGG's reference pathway by orthology. The organism may not use every step.
Class: Genetic Information Processing > Folding, sorting and degradation

The proteasome is a protein-destroying apparatus involved in many essential cellular functions, such as regulation of cell cycle, cell differentiation, signal transduction pathways, antigen processing for appropriate immune responses, stress signaling, inflammatory responses, and apoptosis. It is capable of degrading a variety of cellular proteins in a rapid and timely fashion and most substrate proteins are modified by ubiquitin before their degradation by the proteasome. The proteasome is a large protein complex consisting of a proteolytic core called the 20S particle and ancillary factors that regulate its activity in various ways. The most common form is the 26S proteasome containing one 20S core particle and two 19S regulatory particles that enable the proteasome to degrade ubiquitinated proteins by an ATP-dependent mechanism. Another form is the immunoproteasome containing two 11S regulatory particles, PA28 alpha and PA28 beta, which are induced by interferon gamma under the conditions of intensified immune response. Other regulatory particles include PA28 gamma and PA200. Although PA28 gamma also belongs to a family of activators of the 20S proteasome, it is localized within the nucleus and forms a homoheptamer. PA28 gamma has been implicated in the regulation of cell cycle progression and apoptosis. PA200 has been identified as a large nuclear protein that stimulates proteasomal hydrolysis of peptides.

[Genes]
* Psmd14 (110539381): 26S proteasome non-ATPase regulatory subunit 14 isoform X1 [K03030]
* Psme4 (110542670): proteasome activator complex subunit 4 isoform X1 [K06699]
* Psmb8 (110543263): proteasome subunit beta type-8 [K02740; EC 3.4.25.1]
* Psmb9 (110543273): proteasome subunit beta type-9 [K02741; EC 3.4.25.1]
* Psmd11 (110545092): 26S proteasome non-ATPase regulatory subunit 11 [K03036]
* Psmd9 (110545336): 26S proteasome non-ATPase regulatory subunit 9 [K06693]
* Psma5 (110545536): proteasome subunit alpha type-5 [K02729; EC 3.4.25.1]
* Psmd7 (110546186): 26S proteasome non-ATPase regulatory subunit 7 [K03038]
* Psmb10 (110546249): proteasome subunit beta type-10 [K02733; EC 3.4.25.1]
* Psmb7 (110546498): proteasome subunit beta type-7 [K02739; EC 3.4.25.1]
* Psmc5 (110547029): 26S proteasome regulatory subunit 8 isoform X1 [K03066]
* 110548249: proteasome maturation protein [K11599]
* Sem1 (110549271): 26S proteasome complex subunit SEM1 [K10881]
* Psmd2 (110549381): 26S proteasome non-ATPase regulatory subunit 2 [K03028]
* Psmb5 (110550054): proteasome subunit beta type-5 [K02737; EC 3.4.25.1]
* Psmb11 (110550058): proteasome subunit beta type-11 isoform X2 [K11598; EC 3.4.25.1]
* 110550164: proteasome subunit beta type-3-like [K02735; EC 3.4.25.1]
* Psma8 (110550211): proteasome subunit alpha-type 8 [K02731; EC 3.4.25.1]
* Psmd12 (110550666): 26S proteasome non-ATPase regulatory subunit 12 [K03035]
* Psmc3 (110550750): 26S proteasome regulatory subunit 6A isoform X1 [K03065]
* Psme3 (110550908): proteasome activator complex subunit 3 [K06698]
* Psma3 (110551820): proteasome subunit alpha type-3 isoform X1 [K02727; EC 3.4.25.1]
* Psma4 (110552005): proteasome subunit alpha type-4 [K02728; EC 3.4.25.1]
* Psmc6 (110552217): 26S proteasome regulatory subunit 10B [K03064]
* Psmd8 (110552552): 26S proteasome non-ATPase regulatory subunit 8 [K03031]
* Psmd13 (110553898): 26S proteasome non-ATPase regulatory subunit 13 [K03039]
* Adrm1 (110554017): proteasomal ubiquitin receptor ADRM1 [K06691]
* Psma7 (110554020): proteasome subunit alpha type-7 [K02731; EC 3.4.25.1]
* Psmb3 (110554283): proteasome subunit beta type-3 [K02735; EC 3.4.25.1]
* Psmc2 (110554806): 26S proteasome regulatory subunit 7 [K03061]
* Psmb4 (110555082): proteasome subunit beta type-4 [K02736; EC 3.4.25.1]
* Psmd4 (110555092): 26S proteasome non-ATPase regulatory subunit 4 isoform X1 [K03029]
* Psma1 (110556049): proteasome subunit alpha type-1 [K02725; EC 3.4.25.1]
* Psmd1 (110556119): 26S proteasome non-ATPase regulatory subunit 1 [K03032]
* Psme1 (110556527): proteasome activator complex subunit 1 [K06696]
* Psme2 (110556539): proteasome activator complex subunit 2 isoform X1 [K06697]
* Psmb6 (110557331): proteasome subunit beta type-6 [K02738; EC 3.4.25.1]
* Psmd6 (110557703): 26S proteasome non-ATPase regulatory subunit 6 [K03037]
* Psmb2 (110557901): proteasome subunit beta type-2 [K02734; EC 3.4.25.1]
* Psmd3 (110558494): 26S proteasome non-ATPase regulatory subunit 3 [K03033]
* Psma2 (110559462): proteasome subunit alpha type-2 [K02726; EC 3.4.25.1]
* Psmc1 (110560664): 26S proteasome regulatory subunit 4 [K03062]
* Psmb1 (110561128): proteasome subunit beta type-1 [K02732; EC 3.4.25.1]
* Ifng (110561827): interferon gamma [K04687]
* Psma6 (110562402): proteasome subunit alpha type-6 [K02730; EC 3.4.25.1]
* Psmc4 (110563272): 26S proteasome regulatory subunit 6B [K03063]
* Psmf1 (110564097): proteasome inhibitor PI31 subunit [K06700]
* 110564795: proteasome subunit alpha type-2-like [K02726; EC 3.4.25.1]

[Related pathways]
* Ubiquitin mediated proteolysis
